Organism: Thermodesulfitimonas autotrophica. Proteins placed by automatic annotation (unreviewed entries).

Sub-pathway: D-alanine from L-alanine
Step 1 of 1: alanine racemase (EC 5.1.1.1). Genes: EDD75_1789 (A0A3N5B1J2)
  L-alanine = D-alanine [RHEA:20249]

Pathway: D-alanine biosynthesis (amino-acid biosynthesis) in Thermodesulfitimonas autotrophica.
